Organism: Kosakonia oryzendophytica. Proteins placed by automatic annotation (unreviewed entries).

Other members. Genes: GA0061071_10831 (A0A1C4CL08), GA0061071_11943 (A0A1C4E8S6)

Pathway: nitrate reduction (assimilation) (nitrogen metabolism) in Kosakonia oryzendophytica.
